Alpha-ribazole biosynthesis in Thiohalocapsa marina

Class: Nucleoside biosynthesis. Proteins placed by automatic annotation (unreviewed entries).

Sub-pathway: alpha-ribazole from 5,6-dimethylbenzimidazole
Step 1 of 2: nicotinate-nucleotide--dimethylbenzimidazole phosphoribosyltransferase (EC 2.4.2.21). Genes: cobT (F2Q65_08075, A0A5M8FSQ9)
  5,6-dimethylbenzimidazole + nicotinate beta-D-ribonucleotide = alpha-ribazole 5'-phosphate + nicotinate + H(+) [RHEA:11196]
